# D-Amino acid metabolism - Chlorobaculum parvum
KEGG pathway cpc00470
Organism: Chlorobaculum parvum (Prokaryotes > Bacteria > Chlorobiota > Chlorobaculum)
Derived from the reference map by orthology, which does not show that the pathway is active here.
Class: Metabolism > Metabolism of other amino acids

[Reactions]
  L-Alanine <=> D-Alanine (R00401, EC 5.1.1.1). Catalysed by alanine racemase: Cpar_0286.
  D-Alanine => D-Alanyl-D-alanine. ATP + 2 D-Alanine <=> ADP + Orthophosphate + D-Alanyl-D-alanine (R01150, EC 6.3.2.4). Catalysed by D-alanine-D-alanine ligase: Cpar_0811.
  D-Glutamine => D-Glutamate. D-Glutamine + H2O <=> D-Glutamate + Ammonia (R01579, EC 3.5.1.2). Catalysed by phosphoribosylformylglycinamidine synthase subunit PurQ / glutaminase: Cpar_0818.
  D-Glutamate => UDP-N-acetylmuramoyl-L-alanyl-D-glutamate. ATP + UDP-N-acetylmuramoyl-L-alanine + D-Glutamate <=> ADP + Orthophosphate + UDP-N-acetylmuramoyl-L-alanyl-D-glutamate (R02783, EC 6.3.2.9). Catalysed by UDP-N-acetylmuramoylalanine--D-glutamate ligase: Cpar_2066.
  L-Glutamate <=> D-Glutamate (R00260, EC 5.1.1.3). Catalysed by glutamate racemase: Cpar_1750.
  LL-2,6-Diaminoheptanedioate <=> meso-2,6-Diaminoheptanedioate (R02735, EC 5.1.1.7). Catalysed by diaminopimelate epimerase: Cpar_1898.
  meso-2,6-Diaminoheptanedioate => L-Lysine. meso-2,6-Diaminoheptanedioate <=> L-Lysine + CO2 (R00451, EC 4.1.1.20). Catalysed by diaminopimelate decarboxylase: Cpar_0787.
